A KEGG organism pathway
Organism: Ferrovibrio terrae (Prokaryotes > Bacteria > Alphaproteobacteria > Ferrovibrio)
Projected from a reference pathway through KEGG orthologs, so not all of it need apply to this organism.

## Genes
- ddpX (FNB15_08040): D-alanyl-D-alanine dipeptidase [K08641; EC 3.4.13.22]
- FNB15_07510: D-alanyl-alanine synthetase [K01921; EC 6.3.2.4]
- FNB15_13320: D-alanine--D-alanine ligase [K01921; EC 6.3.2.4]
- alr (FNB15_14590): alanine racemase [K01775; EC 5.1.1.1]
- FNB15_13285: UDP-N-acetylmuramoylalanyl-D-glutamyl-2,6-diaminopimelate--D-alanyl-D-alanine ligase [K01929; EC 6.3.2.10]
- FNB15_13290: phospho-N-acetylmuramoyl-pentapeptide-transferase [K01000; EC 2.7.8.13]
- murG (FNB15_13305): undecaprenyldiphospho-muramoylpentapeptide beta-N-acetylglucosaminyltransferase [K02563; EC 2.4.1.227]

The pathway described above: Vancomycin resistance - Ferrovibrio terrae
KEGG pathway fer01502
Class: Human Diseases > Drug resistance: antimicrobial

Vancomycin (VCM) is a glycopeptide antibiotic agent that inhibits the synthesis of peptidolgycan in the production of bacterial cell walls. It is active in most Gram-positive bacteria and acts by binding to the D-Ala-D-Ala C-terminus of pentapeptide, thus blocking the addition of subunits to the peptidoglycan backbone. The resistance to VCM was first described among enterococci in the late 1980s in Europe. Subsequently, vancomycin-resistant enteococci (VRE) have been observed in many countries. The genes encoding resistance are carried on plasmids that can tranfer themselves from cell to cell and on tranponsons that can jump from plamids to the chromosome. Up to now, at least six resistance operon types are characterized, namely VanA, VanB, VanC, VanD, VanE and VanG. The VanA and VanB operons are detected on plasmids or in the chromosome, whereas the rest are found in the chromosome. In addition, Streptomyces, which is non-pathogenic, non-glycopeptide-producing actinomycete, also shows high-level resistance to VCM. In Streptomyces, novel genes (vanK and vanJ) are characterized with no counterparts found in the resistance clusters of pathogenic bacteria. The expression of vancomycin resistance pathway is induced by the VanS-VanR two component system, and D-Ala-D-Lac or D-Ala-D-Ser dipsipeptides are formed in place of D-Ala-D-Ala dipeptide. Thus, VCM cannot bind to pentadepsipeptide[D-Lac] or pentadepsipeptide[D-Ser]. The D-Ala-D-Lac variation shows high levels of resistance to VCM, especially in VanA type, wheras the D-Ala-D-Ser variation shows low levels of resistance. The modified pepidoglycan can interact with cross-linking enzymes (PBPs), thus cell wall is successfully formed.
